Pathway: Valine, leucine and isoleucine biosynthesis - Bombus pyrosoma
KEGG pathway bpyo00290
Organism: Bombus pyrosoma (Eukaryotes > Animals > Insects > Hymenoptera)
Projected from a reference pathway through KEGG orthologs, so not all of it need apply to this organism.
Class: Metabolism > Amino acid metabolism

Reactions:
- 3-Methyl-2-oxobutanoic acid => L-Valine. L-Valine + 2-Oxoglutarate <=> 3-Methyl-2-oxobutanoic acid + L-Glutamate (R01214, EC 2.6.1.42). Catalysed by branched-chain amino acid aminotransferase: Bcat (122568602).
- (S)-3-Methyl-2-oxopentanoic acid => L-Isoleucine. L-Isoleucine + 2-Oxoglutarate <=> (S)-3-Methyl-2-oxopentanoic acid + L-Glutamate (R02199, EC 2.6.1.42). Catalysed by branched-chain amino acid aminotransferase: Bcat.
- L-Threonine => 2-Oxobutanoate. L-Threonine <=> 2-Oxobutanoate + Ammonia (R00996, EC 4.3.1.19). Catalysed by threonine dehydratase: 122567944.
- L-Leucine <=> 4-Methyl-2-oxopentanoate. L-Leucine + 2-Oxoglutarate <=> 4-Methyl-2-oxopentanoate + L-Glutamate (R01090, EC 2.6.1.42). Catalysed by branched-chain amino acid aminotransferase: Bcat.
